Tetrahydrofolate biosynthesis in Rufibacter tibetensis

Class: Cofactor biosynthesis. Proteins placed by automatic annotation (unreviewed entries).

Sub-pathway: 2-amino-4-hydroxy-6-hydroxymethyl-7,8-dihydropteridine diphosphate from 7,8-dihydroneopterin triphosphate
Step 3 of 4: dihydroneopterin aldolase (EC 4.1.2.25). Genes: DC20_03795 (A0A0P0C0C9)
  7,8-dihydroneopterin = 6-hydroxymethyl-7,8-dihydropterin + glycolaldehyde [RHEA:10540]

Sub-pathway: 5,6,7,8-tetrahydrofolate from 7,8-dihydrofolate
Step 1 of 1: dihydrofolate reductase (EC 1.5.1.3). Genes: DC20_13820 (A0A0P0C420)
  (6S)-5,6,7,8-tetrahydrofolate + NADP(+) = 7,8-dihydrofolate + NADPH + H(+) [RHEA:15009]

Not placed at a step:
Other members. Genes: DC20_01015 (A0A0P0BZC7)
